Vitamin B6 metabolism in Streptococcus sp 2 1 36FAA
Subsystem of AGORA2 Streptococcus sp 2 1 36FAA, a genome-scale metabolic model of Streptococcus sp 2 1 36FAA, version 2.01. It holds 5 reactions and 5 genes.

reaction | equation | compartment | EC | gene rule | PMID
4HTHRS: 4-Hydroxy-L-threonine synthase | H2O + O-Phospho-4-hydroxy-L-threonine => 4-Hydroxy-L-threonine + phosphate | cytosol | 4.2.3.1 | 469609.3.peg.145 | -
E4PD: Erythrose 4-phosphate dehydrogenase | D-Erythrose 4-phosphate + H2O + NAD+ <=> 4-Phospho-D-erythronate + 2 H+ + NADH | cytosol | 1.2.1.72 | 469609.3.218.peg | -
PYDAMK: Pyridoxamine Kinase | ATP + Pyridoxamine => ADP + H+ + Pyridoxamine 5-phosphate | cytosol | 2.7.1.35 | 469609.3.peg.850 | -
PYDXK: Pyridoxal Kinase | ATP + Pyridoxal => ADP + H+ + Pyridoxal 5-phosphate | cytosol | 2.7.1.35 | 469609.3.423_12.peg or 469609.3.850_11.peg | -
PYDXNK: Pyridoxine Kinase | ATP + Pyridoxine => ADP + H+ + Pyridoxine 5-phosphate | cytosol | 2.7.1.35 | 469609.3.peg.850 | -

Genes: 469609.3.peg.145, 469609.3.218.peg, 469609.3.peg.850, 469609.3.423_12.peg, 469609.3.850_11.peg